One subsystem of 1307443.5 (emmamglass/ProbioticsAndWomensHealth), a genome-scale metabolic model of Fusobacterium hwasookii ChDC F206: 12 reactions and 13 genes.
The model file names no subsystems; reactions are grouped by the subsystem or pathway that their identifiers have in BiGG, VMH, KEGG or MetaCyc, so a group may be only a fragment of its pathway.
The model names genes by KEGG entries, such as fhw:RN87_05250. These are probably homologs, not this organism's own genes.

- Nicotinate D-ribonucleoside + Phosphate <-> Niacin + H+ + Ribose 1-phosphate in the cytosol. Nicotinate D-ribonucleoside:orthophosphate ribosyltransferase (EC 2.4.2.1), encoded by fhw:RN87_05250 or apv:Apar_0977.
- PPi + Nicotinate ribonucleotide <-> PRPP + Niacin in the cytosol. Nicotinate Phosphoribosyltransferase (EC 2.4.2.11), encoded by aaxa:NCTC10138_01451 or fhw:RN87_09795.
- H2O + Nicotinamide <-> NH3 + Niacin in the cytosol. Nicotinamidase (EC 3.5.1.19, 3.5.1.4), encoded by ful:C4N20_06840.
- N-Ribosylnicotinamide + Phosphate <-> Nicotinamide + H+ + Ribose 1-phosphate in the cytosol. N-Ribosylnicotinamide:orthophosphate ribosyltransferase (EC 2.4.2.1), encoded by fhw:RN87_05250 or apv:Apar_0977.
- ATP + NAD <-> NADP + ADP + H+ in the cytosol. Rxnbwi-19.X (EC 2.7.1.23), encoded by fhw:RN87_10825.
- ATP + N-Ribosylnicotinamide <-> ADP + H+ + Nicotinamide ribonucleotide in the cytosol. ATP:N-ribosylnicotinamide 5'-phosphotransferase (EC 2.7.1.22), encoded by smf:Smon_0517.
- Nicotinamide ribonucleotide + H2O <-> NH3 + Nicotinate ribonucleotide in the cytosol. Nicotinamide-D-ribonucleotide amidohydrolase (EC 3.5.1.42), encoded by fhw:RN87_03500.
- ATP + Nicotinate ribonucleotide -> PPi + Deamido-NAD in the cytosol. Atp:Nicotinamide-Nucleotide Adenylyltransferase, Nucleus (EC 2.7.7.1, 2.7.7.18), encoded by smf:Smon_0517 or clt:CM240_1495 or fhw:RN87_08860.
- Deamido-NAD + ATP + NH3 -> NAD + PPi + AMP + 2 H+ in the cytosol. Nad(+) Synthetase (EC 6.3.1.5, 6.3.5.1), encoded by fhw:RN87_09305.
- ATP + Nicotinamide ribonucleotide <-> NAD + PPi in the cytosol. Atp:Nicotinamide-Nucleotide Adenylyltransferase, Nucleus (EC 2.7.7.1, 2.7.7.18), encoded by smf:Smon_0517 or clt:CM240_1495 or fhw:RN87_08860.
- O2 + L-Aspartate -> H2O2 + Iminoaspartate in the cytosol. L-Aspartate Oxidase (EC 1.4.3.16), encoded by fhw:RN87_02200.
- Iminoaspartate + Glycerone-phosphate -> 2 H2O + Phosphate + H+ + Quinolinate in the cytosol. Quinolinate Synthase (EC 2.5.1.72), encoded by fhw:RN87_02205.

Genes: fhw:RN87_05250, apv:Apar_0977, fhw:RN87_09305, fhw:RN87_10825, fhw:RN87_02205, fhw:RN87_03500, aaxa:NCTC10138_01451, fhw:RN87_09795, smf:Smon_0517, clt:CM240_1495, fhw:RN87_08860, ful:C4N20_06840, fhw:RN87_02200

Subsystem: Nicotinate and nicotinamide metabolism